Organism: Cucumis sativus L.
Source: MapMan bin assignment (PLAZA 5.0)

Genes assigned to this bin (9):
CsaV3_4G028020 CsaV3_5G018940 CsaV3_UNG115900 CsaV3_3G026500 CsaV3_UNG224670 CsaV3_UNG111830 CsaV3_3G026510 CsaV3_UNG224630 CsaV3_UNG224660

MapMan bin: DNA damage response > DNA damage sensing and signalling > DNA damage checkpoint activation > checkpoint activation factor (MEI1)
Identifier: 14.1.3.4
Parent bin: DNA damage response > DNA damage sensing and signalling > DNA damage checkpoint activation
